UMP biosynthesis via de novo pathway in Legionella wadsworthii

Class: Pyrimidine metabolism. Proteins placed by automatic annotation (unreviewed entries).

Sub-pathway: (S)-dihydroorotate from bicarbonate
Step 1 of 3: carbamoyl-phosphate synthase (glutamine-hydrolyzing) (EC 6.3.5.5); glutaminase (EC 3.5.1.2). Genes: carA (NCTC11532_02184, A0A378LVU2)
  hydrogencarbonate + L-glutamine + 2 ATP + H2O = carbamoyl phosphate + L-glutamate + 2 ADP + phosphate + 2 H(+) [RHEA:18633]
  L-glutamine + H2O = L-glutamate + NH4(+) [RHEA:15889]
Step 1 of 3: carbamoyl-phosphate synthase (glutamine-hydrolyzing) (EC 6.3.5.5); carbamoyl-phosphate synthase (ammonia) (EC 6.3.4.16). Genes: carB (NCTC11532_00359, A0A378LQV2)
  hydrogencarbonate + L-glutamine + 2 ATP + H2O = carbamoyl phosphate + L-glutamate + 2 ADP + phosphate + 2 H(+) [RHEA:18633]
  hydrogencarbonate + NH4(+) + 2 ATP = carbamoyl phosphate + 2 ADP + phosphate + 2 H(+) [RHEA:18029]
Step 2 of 3: aspartate carbamoyltransferase (EC 2.1.3.2). Genes: pyrB (NCTC11532_02453, A0A378LTY3)
  carbamoyl phosphate + L-aspartate = N-carbamoyl-L-aspartate + phosphate + H(+) [RHEA:20013]
Step 3 of 3: dihydroorotase (EC 3.5.2.3). Genes: pyrC (NCTC11532_00039, A0A378LPW3)
  (S)-dihydroorotate + H2O = N-carbamoyl-L-aspartate + H(+) [RHEA:24296]

Sub-pathway: orotate from (S)-dihydroorotate (quinone route)
Step 1 of 1: dihydroorotate dehydrogenase (quinone) (EC 1.3.5.2). Genes: pyrD (NCTC11532_01136, A0A378LSZ5)
  (S)-dihydroorotate + a quinone = orotate + a quinol [RHEA:30187]

Sub-pathway: UMP from orotate
Step 1 of 2: orotate phosphoribosyltransferase (EC 2.4.2.10). Genes: pyrE (NCTC11532_01741, A0A378LS35)
  orotidine 5'-phosphate + diphosphate = orotate + 5-phospho-alpha-D-ribose 1-diphosphate [RHEA:10380]
Step 2 of 2: orotidine-5'-phosphate decarboxylase (EC 4.1.1.23). Genes: pyrF (NCTC11532_01607, A0A378LZD6)
  orotidine 5'-phosphate + H(+) = UMP + CO2 [RHEA:11596]
